Trehalose biosynthesis in Bradyrhizobium frederickii

Class: Glycan biosynthesis. Proteins placed by automatic annotation (unreviewed entries).

Member: trehalose-phosphatase (EC 3.1.3.12). Genes: otsB (E4K66_31645, A0A4Y9KV17)
  alpha,alpha-trehalose 6-phosphate + H2O = alpha,alpha-trehalose + phosphate [RHEA:23420]
Other members. Genes: treZ (E4K66_08505, A0A4Y9LD41)
